Organism: Olea europaea
Source: MapMan bin assignment (PLAZA 5.0)

Genes assigned to this bin (240):
Oeu050469.2 Oeu042452.1 Oeu028317.1 Oeu035557.1 Oeu005274.1 Oeu006509.1 Oeu043900.1 Oeu031005.1 Oeu063531.1 Oeu028361.1 Oeu063148.5 Oeu015795.1 Oeu019480.1 Oeu055258.1 Oeu015376.1 Oeu041964.1 Oeu047212.1 Oeu033814.1 Oeu047849.1 Oeu006451.1 Oeu029898.1 Oeu027263.1 Oeu005160.3 Oeu005272.1 Oeu030172.1
Oeu025330.1 Oeu064326.1 Oeu022430.1 Oeu040105.1 Oeu036494.1 Oeu009324.1 Oeu054124.4 Oeu038471.1 Oeu042064.1 Oeu019158.1 Oeu022906.1 Oeu043489.1 Oeu010025.1 Oeu022928.1 Oeu015379.1 Oeu041072.2 Oeu048437.1 Oeu030885.1 Oeu045578.1 Oeu056136.1 Oeu051607.1 Oeu054289.1 Oeu005270.1 Oeu003908.1 Oeu000081.1
Oeu059114.1 Oeu044160.2 Oeu009986.2 Oeu047025.1 Oeu025296.1 Oeu016779.1 Oeu048245.1 Oeu030170.1 Oeu001739.1 Oeu019487.1 Oeu015806.2 Oeu001966.1 Oeu038994.1 Oeu057142.2 Oeu017673.1 Oeu018478.1 Oeu050470.1 Oeu045516.1 Oeu029890.1 Oeu035003.1 Oeu054110.2 Oeu054066.1 Oeu036273.1 Oeu011472.1 Oeu005150.1
Oeu019906.1 Oeu046689.1 Oeu006597.1 Oeu018128.1 Oeu002467.1 Oeu031380.1 Oeu029125.1 Oeu026111.1 Oeu061550.1 Oeu008004.1 Oeu059045.1 Oeu040470.1 Oeu015395.1 Oeu003413.3 Oeu058173.1 Oeu015777.1 Oeu035777.1 Oeu060088.1 Oeu029103.1 Oeu005267.1 Oeu006659.1 Oeu040353.1 Oeu055260.1 Oeu007498.1 Oeu055457.1
Oeu034316.3 Oeu016777.1 Oeu052274.2 Oeu006050.1 Oeu005275.1 Oeu011835.1 Oeu052608.1 Oeu062885.1 Oeu015173.1 Oeu059198.1 Oeu043484.1 Oeu022927.3 Oeu048811.1 Oeu010473.1 Oeu062495.1 Oeu050668.1 Oeu016780.1 Oeu028845.1 Oeu053544.1 Oeu049058.1 Oeu010363.1 Oeu064669.1 Oeu009325.1 Oeu052265.1 Oeu051698.1
Oeu047222.1 Oeu054305.1 Oeu012845.1 Oeu059121.1 Oeu027872.1 Oeu027476.1 Oeu014238.1 Oeu049581.1 Oeu064378.1 Oeu026386.1 Oeu041965.1 Oeu058178.1 Oeu044041.2 Oeu030928.1 Oeu005266.1 Oeu002946.2 Oeu036274.1 Oeu031441.2 Oeu031794.1 Oeu039224.1 Oeu063178.1 Oeu037827.1 Oeu005354.1 Oeu039093.1 Oeu051423.1
Oeu010509.1 Oeu042195.1 Oeu051699.1 Oeu011454.1 Oeu040473.1 Oeu042230.1 Oeu008020.1 Oeu030174.1 Oeu030276.1 Oeu058176.3 Oeu036268.1 Oeu012202.1 Oeu038223.1 Oeu038384.1 Oeu022461.1 Oeu016784.1 Oeu042206.1 Oeu016781.1 Oeu024450.1 Oeu027091.1 Oeu005269.1 Oeu033533.1 Oeu018125.1 Oeu003909.1 Oeu022222.1
Oeu060637.1 Oeu061715.1 Oeu036761.1 Oeu001967.1 Oeu032176.1 Oeu040332.1 Oeu015398.1 Oeu054422.1 Oeu015394.1 Oeu047027.1 Oeu011070.1 Oeu014866.1 Oeu016782.1 Oeu043311.1 Oeu020205.1 Oeu022929.1 Oeu005268.1 Oeu022147.1 Oeu029124.1 Oeu009991.1 Oeu051553.1 Oeu004098.1 Oeu014567.1 Oeu029048.1 Oeu038297.1
Oeu030173.1 Oeu038570.1 Oeu015385.1 Oeu043901.1 Oeu022908.1 Oeu003202.1 Oeu059119.1 Oeu034144.1 Oeu041649.1 Oeu062458.1 Oeu046530.1 Oeu044744.1 Oeu036276.1 Oeu011022.1 Oeu005271.1 Oeu021458.1 Oeu007134.2 Oeu008560.1 Oeu051495.1 Oeu055887.1 Oeu031791.1 Oeu021233.1 Oeu035102.2 Oeu012609.1 Oeu042228.5
Oeu013121.1 Oeu055007.1 Oeu013120.1 Oeu048307.4 Oeu042200.2 Oeu011838.1 Oeu042203.1 Oeu000343.3 Oeu058177.1 Oeu061185.2 Oeu024025.1 Oeu013300.3 Oeu028360.1 Oeu004093.1 Oeu015380.1

MapMan bin: Enzyme classification > EC_3 hydrolases > EC_3.2 glycosylase
Identifier: 50.3.2
Parent bin: Enzyme classification > EC_3 hydrolases
